Nucleotide excision repair - Acholeplasma brassicae
KEGG pathway abra03420
Organism: Acholeplasma brassicae (Prokaryotes > Bacteria > Mycoplasmatota > Acholeplasma)
Derived from the reference map by orthology, which does not show that the pathway is active here.
Class: Genetic Information Processing > Replication and repair

[Genes]
- mfd (BN85300180): Transcription-repair coupling factor (Superfamily II helicase) [K03723; EC 5.6.2.4]
- BN85312900: putative excinuclease ATPase subunit [K03701]
- uvrA (BN85315960): UvrABC system protein A [K03701]
- uvrB (BN85312710): UvrABC system protein B [K03702]
- uvrC (BN85305940): UvrABC system protein C [K03703]
- BN85315980: ATP-dependent DNA helicase, UvrD/REP [K03657; EC 5.6.2.4]
- uvrD (BN85315990): DNA helicase II [K03657; EC 5.6.2.4]
- polA (BN85306400): DNA polymerase I [K02335; EC 2.7.7.7]
- ligA (BN85315970): DNA ligase [K01972; EC 6.5.1.2]
- BN85311930: Helicase c2 domain-containing protein [K10844; EC 5.6.2.3]
